Glutathione biosynthesis in Dissostichus mawsoni

Class: Sulfur metabolism. Proteins placed by automatic annotation (unreviewed entries).

Sub-pathway: glutathione from L-cysteine and L-glutamate
Step 1 of 2: glutamate--cysteine ligase (EC 6.3.2.2). Genes: F7725_024122 (A0A7J5XZ56)
  L-cysteine + L-glutamate + ATP = gamma-L-glutamyl-L-cysteine + ADP + phosphate + H(+) [RHEA:13285]
Step 2 of 2: glutathione synthase (EC 6.3.2.3). Genes: F7725_000294 (A0A7J5ZGC5), F7725_000292 (A0A7J5ZHA7)
  gamma-L-glutamyl-L-cysteine + glycine + ATP = glutathione + ADP + phosphate + H(+) [RHEA:13557]

Not placed at a step:
Other members. Genes: F7725_027278 (A0A7J5XCI7)
